# Phytohormone action > ethylene > perception and signal transduction > signal transducer EIN2 kinase (CTR1)

Organism: Musa acuminata
Source: MapMan bin assignment (PLAZA 5.0)

Genes assigned to this bin (2):
- Ma11_g13050
- Ma11_g13160

Identifier: 11.5.2.5
Parent bin: Phytohormone action > ethylene > perception and signal transduction
